A KEGG organism pathway
Organism: Fusobacterium canifelinum (Prokaryotes > Bacteria > Fusobacteriota > Fusobacterium)
Projected from a reference pathway through KEGG orthologs, so not all of it need apply to this organism.

Reactions:
* Acrylic acid => Propenoyl-CoA. Acetyl-CoA + Acrylic acid <=> Acetate + Propenoyl-CoA (R05509, EC 2.8.3.12). Catalysed by glutaconate CoA-transferase, subunit A: I6I83_03770; glutaconate CoA-transferase, subunit B: I6I83_03775.
* Lactoyl-CoA => (S)-Lactate. Lactoyl-CoA + Acetate <=> (S)-Lactate + Acetyl-CoA (R05508, EC 2.8.3.1). Catalysed by propionate CoA-transferase: I6I83_09180.

Name of this pathway: Styrene degradation - Fusobacterium canifelinum
KEGG pathway fci00643
Class: Metabolism > Xenobiotics biodegradation and metabolism
